# LOC103829551 targets (part 3 of 5)

Organism: Brassica rapa
Source: PlantRegMap

Genes with the motif in their promoter, continued:
LOC103848169, LOC103874002, LOC103844218, LOC103861804, LOC103855175, LOC103844928, LOC103871638, LOC103828223, LOC103832464, LOC103838521, LOC103841417, LOC103841402, LOC103858342, LOC103869803, LOC103853501, LOC103859663, LOC103838720, LOC103862941, LOC103837378, LOC103841655, LOC103831154, LOC103832564, LOC103861529, LOC103874777, LOC103851728,
LOC103846628, LOC103841479, LOC103830523, LOC103832127, LOC103861293, LOC103862527, LOC103834692, LOC103873712, LOC103853098, LOC103873220, LOC103864298, LOC103869899, LOC103873250, LOC103864399, LOC103838219, LOC103834531, LOC103845595, LOC103845342, LOC103848464, LOC103866691, LOC103833351, LOC103856690, LOC103846671, LOC103848732, LOC103855664,
LOC103864465, LOC103832971, LOC103828263, LOC103831106, LOC103864337, LOC103849302, LOC103839284, LOC103867187, LOC103859623, LOC103844797, LOC103865956, LOC103839752, LOC103829504, LOC103838327, LOC103835968, LOC103848814, LOC103836518, LOC103843659, LOC103846049, LOC103843668, LOC103827714, LOC103874884, LOC103836997, LOC103838146, LOC103850605,
LOC103828540, LOC103835598, LOC103860319, LOC103833236, LOC103850235, LOC103864869, LOC103843735, LOC103874081, LOC103863392, LOC103858492, LOC103845712, LOC103835384, LOC103834000, LOC103866524, LOC103829084, LOC103846297, LOC103861176, LOC103863295, LOC103834781, LOC103854027, LOC103863395, LOC103872242, LOC103855607, LOC103873061, LOC103866329,
LOC103828969, LOC103843782, LOC103839320, LOC103851816, LOC103852148, LOC103869081, LOC103837610, LOC103849487, LOC103870903, LOC103866482, LOC103858948, LOC103841058, LOC103870838, LOC103830457, LOC103841219, LOC103833276, LOC103867742, LOC103859054, LOC103858678, LOC103842860, LOC103853928, LOC103858244, LOC103864419, LOC103841914, LOC103860221,
LOC103859449, LOC103828507, LOC103875125, LOC103868798, LOC103859116, LOC103871326, LOC103845135, LOC103850709, LOC103849006, LOC103853364, LOC103834049, LOC103831602, LOC103852973, LOC103858088, LOC103847996, LOC103851878, LOC103830195, LOC103839280, LOC103830778, LOC103867060, LOC103843348, LOC103839334, LOC103859118, LOC103850103, LOC103835393,
LOC103854050, LOC103845614, LOC103839029, LOC103833186, LOC103837398, LOC103871046, LOC103830409, LOC103845364, LOC103841354, LOC103855700, LOC103857967, LOC103829080, LOC103872169, LOC103844918, LOC103830802, LOC103852959, LOC103867374, LOC103832774, LOC103832126, LOC103833742, LOC103850119, LOC103830569, LOC103858206, LOC103864545, LOC103833894,
LOC103841640, LOC103838652, LOC103843889, LOC103834390, LOC103858886, LOC103871230, LOC103835710, LOC103830975, LOC103837288, LOC103867763, LOC103832494, LOC103847708, LOC103865951, LOC103836622, LOC103854699, LOC103858491, LOC103841541, LOC103837615, LOC103854335, LOC103851025, LOC103852499, LOC103842733, LOC103839601, LOC103872090, LOC103860991,
LOC103865946, LOC103867640, LOC103870762, LOC103831698, LOC103840814, LOC103857915, LOC103873152, LOC103846097, LOC103853979, LOC103828183, LOC103870298, LOC103854235, LOC103875130, LOC103832754, LOC103856246, LOC103859142, LOC103858355, LOC103865005, LOC103873980, LOC103868133, LOC103862716, LOC103842501, LOC103863134, LOC103840320, LOC103852199,
LOC103857349, LOC103851732, LOC103868149, LOC103874266, LOC103839160, LOC103829606, LOC103839805, LOC103850005, LOC103875350, LOC103851581, LOC103841093, LOC103868371, LOC103842377, LOC103865286, LOC103868233, LOC103842077, LOC103866891, LOC103851245, LOC103868929, LOC103872645, LOC103835721, LOC103857287, LOC103870757, LOC103841220, TRNAE-UUC,
LOC103830298, LOC103859831, LOC103832612, LOC103856330, LOC103857455, LOC103854696, LOC103846971, LOC103835858, LOC103858235, LOC103856631, LOC103837258, LOC103855833, LOC103847372, LOC103864247, LOC103838063, LOC103861854, LOC103831128, LOC103850420, LOC103855931, LOC103872664, LOC103856423, LOC103830937, LOC103856758, LOC103856222, LOC103863040,
LOC103846112, LOC103859876, LOC103832108, LOC103856667, LOC103860924, LOC103839005, LOC103843670, LOC103841237, LOC103870638, LOC103832077, LOC103832829, LOC103865027, LOC103861492, LOC103871320, LOC103852202, LOC103831287, LOC103846672, LOC103853095, LOC103868031, LOC103844179, LOC103855408, LOC103872083, LOC103850949, LOC103827944, LOC103842298,
LOC103828082, LOC103861972, LOC103864611, LOC103842972, LOC103874013, LOC103873394, LOC103833092, LOC103860980, LOC103836202, LOC103832101, LOC103853405, LOC103849669, LOC103829070, LOC103830240, LOC103842157, LOC103846933, LOC103830056, LOC103828279, LOC103836362, LOC103852178, LOC103857460, LOC103841029, LOC103840504, LOC103869197, LOC103861573,
LOC103854901, LOC103834197, LOC103852793, LOC103860372, LOC103834163, LOC103843744, LOC103839819, LOC103855320, LOC103863695, LOC103860278, LOC103850204, LOC103838435, LOC103866520, LOC103873219, LOC103829370, LOC103838727, LOC103847164, LOC103873955, LOC103851090, LOC103875298, LOC103863139, LOC103847345, LOC103842518, LOC103866880, LOC103854952,
LOC103851676, LOC103838067, LOC103846939, LOC103832562, LOC103850786, LOC103849624, LOC103843557, LOC103850077, LOC103856329, LOC103831657, LOC103847115, LOC103828868, LOC103846629, LOC103830798, LOC103872249, LOC103861254, LOC103846503, LOC103870044, LOC103865065, LOC103864011, LOC103867545, LOC103864721, LOC103843890, LOC103859919, LOC103832208,
LOC103855589, LOC103847890, LOC103835903, LOC103832839, LOC103845599, LOC103872031, LOC103875310, LOC103853026, LOC103828262, LOC103846137, LOC103872660, LOC103857108, LOC103856363, LOC103860560, LOC103836796, LOC103842619, LOC103864154, LOC103837803, LOC103840284, LOC103839257, LOC103839476, LOC103829139, LOC103869529, LOC103844815, LOC103831957,
LOC103862494, LOC103832822, LOC103845280, LOC103855525, LOC103861546, LOC103840231, LOC103844762, LOC103849218, LOC103831968, LOC103866969, LOC103843710, LOC103844590, LOC103840523, LOC103864064, LOC103833484, LOC103853717, LOC103850604, LOC103854142, LOC103852022, LOC103858334, LOC103845852, LOC103867959, LOC103835301, LOC103852388, LOC103865650,
LOC103848512, LOC103838434, LOC103845212, LOC103873279, LOC103852777, LOC103860460, LOC103872351, LOC103868158, LOC103868267, LOC103872271, LOC103862055, LOC103842147, LOC103859462, LOC103832713, LOC103857091, LOC103862425, LOC103845580, LOC103874465, LOC103851884, LOC103857774, LOC103831361, LOC103841284, LOC103845416, LOC103841280, LOC103866388,
LOC103847140, LOC103854018, LOC103843714, LOC103854303, LOC103840000, LOC103831573, LOC103865057, LOC103828588, LOC103865715, LOC103840689, LOC103845785, LOC103827534, LOC103834790, LOC103860983, LOC103829990, LOC103873318, LOC103854721, LOC103854639, LOC103844017, LOC103850012, LOC103831264, LOC103867737, LOC103869651, LOC103866325, LOC103854998,
LOC103864123, LOC103835124, LOC103842958, LOC103858373, LOC103858279, LOC103840709, LOC103855776, LOC103841262, LOC103853873, LOC103866483, LOC103848574, LOC103859147, LOC103845980, LOC103849926, LOC103850721, LOC103840831, LOC103864536, LOC103839979, LOC103839342, LOC103835789, LOC103846075, LOC103868738, LOC103857325, LOC103838857, LOC103851767,
LOC103865642, LOC103857743, LOC103842557, LOC103853813, LOC103857488, LOC103840164, LOC103868789, LOC103859729, LOC103869918, LOC103850285, LOC103874099, LOC103867432, LOC103874388, LOC103831209, LOC103865709, LOC103828142, LOC103857782, LOC103860011, LOC103850009, LOC103835760, LOC103860799, LOC103860879, LOC103845722, LOC103837675, LOC103858275,
LOC103841505, LOC103834776, LOC103833658, LOC103862766, LOC103871934, LOC103869655, LOC103844872, LOC103862898, LOC103869769, LOC103867769, LOC103829634, LOC103842136, LOC103861197, LOC103860388, LOC103840858, LOC103867375, LOC103832256, LOC103865138, LOC103836875, LOC103870468, LOC103864151, LOC103845734, LOC103834096, LOC103834826, LOC103852303,
LOC103867162, LOC103840553, LOC103863989, LOC103873613, LOC103835166, LOC103847636, LOC103853662, LOC103858201, LOC103872410, LOC103863994, LOC103845757, LOC103830983, LOC103832393, LOC103843146, LOC103871649, LOC103834225, LOC103873007, LOC103863052, LOC103848626, LOC103831622, LOC103852322, LOC103851380, LOC103834638, LOC103831107, LOC103871891,
LOC103871424, LOC103871589, LOC103837560, LOC103867126, LOC103859621, LOC103872583, LOC103855681, LOC103863619, LOC103832472, LOC103871258, LOC103851532, LOC103867716, LOC103849775, LOC103830760, LOC103872104, LOC103840452, LOC103836509, LOC103832386, LOC103850870, LOC103855828, LOC103863061, LOC103855418, LOC103847248, LOC103872838, LOC103854362,
LOC103864662, LOC103867267, LOC103842022, LOC103831526, LOC103850336, LOC103844781, LOC103853786, LOC103850781, LOC103836150, LOC103827673, LOC103866773, LOC103861831, LOC103847175, LOC103829545, LOC103844022, LOC103830618, LOC103842266, LOC103847038, LOC103849670, LOC103859131, LOC103833982, LOC103866592, LOC103875295, LOC103855749, LOC103835207,
LOC103837435, LOC103828016, LOC103833599, LOC103833693, LOC103858263, LOC103836065, LOC103840872, LOC103836945, LOC103864099, LOC103871537, LOC103871731, LOC103845709, LOC103854281, LOC103854301, LOC103834126, LOC103831625, LOC103860497, LOC103862138, LOC103841064, LOC103865837, LOC103859151, LOC103868451, LOC103840410, LOC103860269, LOC103865961,
LOC103861400, LOC103857268, LOC103859874, LOC103869691, LOC103874734, LOC103846152, LOC103840034, LOC103852611, LOC103828774, LOC103833346, LOC103838571, LOC103857776, LOC103856429, LOC103834189, LOC103831163, LOC103838193, LOC103860197, TRNAP-AGG, LOC103872121, LOC103860004, MIR5723, LOC103827766, LOC103827560, LOC103869451, LOC103833161,
LOC103858571, LOC103829089, LOC103843836, LOC103861606, LOC103865265, LOC103852007, LOC103869158, LOC103829360, LOC103837211, LOC103833728, LOC103834861, LOC103838437, LOC103850173, LOC103869459, LOC103840671, LOC103855644, LOC103874533, LOC103865940, LOC103848864, LOC103840300, LOC103835987, LOC103869342, LOC103846063, LOC103834566, LOC103834117,
LOC103839386, LOC103859967, LOC103855236, LOC103835215, LOC103850650, LOC103828190, LOC103848047, LOC103838271, LOC103862729, LOC103837880, LOC103851609, LOC103832252, LOC103829437, LOC103837018, LOC103847379, LOC103859157, LOC103857533, LOC103868970, LOC103864009, LOC103871678, LOC103855514, LOC103872123, LOC103828096, LOC103872318, LOC103862212,
LOC103854025, LOC103862718, LOC103843418, LOC103874999, LOC103836557, LOC103848235, LOC103846169, LOC103850078, LOC103854148, LOC103864508, LOC103875158, LOC103851741, LOC103869527, LOC103873960, LOC103855829, LOC103839020, LOC103832677, LOC103841322, LOC103837609, LOC103843472, LOC103849216, LOC103829476, LOC103845699, LOC103828625, LOC103843202,
LOC103868699, LOC103863132, LOC103865469, LOC103868202, LOC103828817, LOC103830561, LOC103846350, LOC103874348, LOC103864326, LOC103842404, LOC103847993, LOC103837380, LOC103844757, LOC103872077, LOC103843133, LOC103870100, LOC103855777, LOC103836748, LOC103845040, LOC103854944, LOC103857672, LOC103874570, LOC103851211, LOC103867066, LOC103850151,
LOC103860256, LOC103827732, LOC103848859, LOC103857518, LOC103860993, LOC103866979, LOC103866648, LOC103867136, LOC103832650, LOC103872545, LOC103848406, LOC103868121, LOC103848630, LOC103840535, LOC103862410, LOC103848771, LOC103869946, LOC103836221, LOC103846661, LOC103846655, LOC103843166, LOC103863204, LOC103836709, LOC103845261, LOC103869272,
LOC103831497, LOC103865697, LOC103874763, LOC103850147, LOC103865705, LOC103852878, LOC103838804, LOC103851817, LOC103842722, LOC103841117, LOC103836781, LOC103834761, LOC103867734, LOC103830374, LOC103849084, LOC103830137, LOC103839891, LOC103836837, LOC103840443, LOC103858721, LOC103840015, LOC103866703, LOC103870382, LOC103852550, LOC103853344,
LOC103856543, LOC103843356, LOC103870713, LOC103838708, LOC103855229, LOC103851351, LOC103873164, LOC103841520, LOC103861679, LOC103830210, LOC103850129, LOC103864230, LOC103857885, LOC103839484, LOC103858730, LOC103872150, LOC103833290, LOC103841480, LOC103834618, LOC103838374, LOC103845414, LOC103835453, LOC103865094, LOC103840791, LOC103874281,
LOC103855204, LOC103864469, LOC103863118, LOC103868727, LOC103848957, LOC103833575, LOC103851220, LOC103864488, LOC103870990, LOC103872415, LOC103846332, LOC103844938, LOC103872973, LOC103840494, LOC103833714, LOC103832807, LOC103867195, LOC103871234, LOC103830576, LOC103835411, LOC103849260, LOC103845379, LOC103863516, LOC103863800, LOC103862744,
LOC103844790, LOC103865993, LOC103863030, LOC103837819, LOC103840819, LOC103871225, LOC103875279, LOC103830227, LOC103853191, LOC103865904, LOC103871718, LOC103828394, LOC103874182, LOC103869051, LOC103839377, LOC103858198, LOC103829098, LOC103845762, LOC103832614, LOC103835982, LOC103852504, LOC103860666, LOC103837337, LOC103862496, LOC103862394,
LOC103851225, LOC103844652, LOC103838416, LOC103842193, LOC103870594, LOC103860127, LOC103833045, LOC103868622, LOC103870697, LOC103865247, LOC103864593, LOC103863946, LOC103874510, LOC103850366, LOC103843753, LOC103844106, LOC103835465, LOC103849898, LOC103830445, LOC103858793, LOC103828784, LOC103860485, LOC103851133, LOC103856217, LOC103846843,
LOC103845214, LOC103832410, LOC103828737, LOC103860437, LOC103831641, LOC103851729, LOC103862747, LOC103874093, LOC103863327, LOC103854122, LOC103834583, LOC103862420, LOC103830123, LOC103859132, LOC103838642, LOC103867945, LOC103868238, LOC103875336, LOC103844602, LOC103840856, LOC103858287, LOC103864470, LOC103836004, LOC103852343, LOC103843424,
LOC103857373, LOC103838061, LOC103869483, LOC103875144, LOC103843519, LOC103831995, LOC103865487, LOC103873876, LOC103828655, LOC103837768, LOC103864365, LOC103847205, LOC103838033, LOC103833815, LOC103844935, LOC103865578, LOC103845636, LOC103862430, LOC103848572, LOC103860981, LOC103865816, LOC103851508, LOC103863501, LOC103860251, LOC103862357,
LOC103868758, LOC103847906, LOC103863259, LOC103851540, LOC103859247, LOC103871025, LOC103855030, LOC103832610, LOC103859846, LOC103861725, LOC103846349, LOC103875167, LOC103873975, LOC103830836, LOC103837688, LOC103843558, LOC103841145, LOC103854162, LOC103830097, LOC103849116, LOC103872536, LOC103844657, LOC103848226, LOC103859349, LOC103858318,
LOC103828060, LOC103838279, LOC103871377, LOC103870075, LOC103856447, LOC103860421, LOC103866978, LOC103855064, LOC103837199, LOC103845873, LOC103862925, LOC103864640, LOC103827619, LOC103844116, LOC103858480, LOC103872763, LOC103843068, LOC103848989, LOC103828832, LOC103850476, LOC103839475, LOC103849052, LOC103832421, LOC103832152, LOC103844172,
LOC103860929, LOC103870233, LOC103858669, LOC103856337, LOC103872689, LOC103835591, LOC103839911, LOC103873403, LOC103834751, LOC103830537, LOC103869567, LOC103833967, LOC103842042, LOC103870746, LOC103853188, LOC103842653, LOC103869089, LOC103858290, LOC103858815, LOC103829382, LOC103829078, LOC103842151, LOC103874384, LOC103838245, LOC103835921,
LOC103851260, LOC103829124, LOC103872867, LOC103833510, LOC103838710, LOC103874224, LOC103869784, LOC103841727, LOC103839545, LOC103871502, LOC103846222, LOC103840896, LOC103860971, LOC103867699, LOC103858875, LOC103847797, LOC103836404, LOC103828396, LOC103838241, LOC103856468, LOC103850518, LOC103840172, LOC103831159, LOC103832231, LOC103838116,
LOC103837684, LOC103853557, LOC103862338, LOC103831201, LOC103839463, LOC103835047, LOC103845350, LOC103842912, LOC103838736, LOC103844626, LOC103836911, LOC103859021, LOC103856783, LOC103841529, LOC103864556, LOC103836554, LOC103831481, LOC103867909, LOC103838846, LOC103835231, LOC103845105, LOC103832447, LOC103861358, LOC103845223, LOC103874826,
LOC103868030, LOC103862723, LOC103869421, LOC103837525, LOC103833425, LOC103869277, LOC103869853, LOC103850042, LOC103839488, LOC103869179, LOC103847368, LOC103836166, LOC103854113, LOC103840984, LOC103869470, LOC103848170, LOC103845205, LOC103833136, LOC103858942, LOC103867687, LOC103843268, LOC103850968, LOC103849554, LOC103841559, LOC103862539,
LOC103839754, LOC103863153, LOC103829012, LOC103827621, LOC103869448, LOC103844433, LOC103852171, LOC103875458, LOC103833262, LOC103841604, LOC103867377, LOC103852361, LOC103834832, LOC103860915, LOC103867754, LOC103849115, LOC103863358, LOC103835596, LOC103860897, LOC103864098, LOC103827548, LOC103871247, LOC103850344, LOC103870222, LOC103874376,
LOC103845596, LOC103862824, LOC103843669, LOC103870279, LOC103868148, LOC103839076, LOC103861695, LOC103873983, LOC103839615, LOC103870559, LOC103836943, LOC103863415, LOC103874783, LOC103864327, LOC103832303, LOC103870449, LOC103827790, LOC103857426, LOC103854598, LOC103861687, LOC103864812, LOC103860853, LOC103860690, LOC103840396, LOC103867544,
LOC103848466, LOC103852470, LOC103830571, LOC103853976, LOC103854532, LOC103868653, LOC103855092, LOC103832428, LOC103836668, LOC103832637, LOC103859249, LOC103838745, LOC103838502, LOC103845748, LOC103854069, LOC103872452, LOC103844842, LOC103838479, LOC103831030, LOC103842655, LOC103858666, LOC103847266, LOC103849944, LOC103830414, LOC103866952,
LOC103856308, LOC103842694, LOC103835212, LOC103846002, LOC103856370, LOC103827695, LOC103857041, LOC103830891, LOC103837979, LOC103863949, LOC103840901, LOC103870276, LOC103828175, LOC103850186, LOC103831940, LOC103829848, LOC103847431, LOC103843831, LOC103874340, LOC103844211, LOC103852748, LOC103862279, LOC103867212, LOC103865769, LOC103852955,
LOC103831185, LOC103861493, LOC103864935, LOC103863745, LOC103855058, LOC103846799, LOC103850901, LOC103875091, LOC103841129, LOC103836731, LOC103832666, LOC103873030, LOC103856035, LOC103842106, LOC103843151, LOC103852049, LOC103837703, LOC103833554, LOC103852323, LOC103862872, LOC103832285, LOC103870136, LOC103860944, LOC103850122, LOC103852714,
LOC103844949, LOC103853753, LOC103873879, LOC103844092, LOC103872953, LOC103842039, LOC103843538, LOC103829162, LOC103846676, LOC103858215, MIR167B, LOC103860083, LOC103838391, LOC103853787, LOC103867410, LOC103836931, LOC103840473, LOC103860895, LOC103864747, LOC103866300, LOC103854648, LOC103835162, LOC103871647, LOC103851662, LOC103868986,
LOC103836431, LOC103874198, LOC103830700, LOC103867604, LOC103831400, LOC103872563, LOC103842071, LOC103829472, LOC103874115, LOC103844224, LOC103851358, LOC103834849, LOC103850715, LOC103852370, LOC103862163, LOC103841935, LOC103835715, LOC103854731, LOC103853211, LOC103829918, LOC103831884, LOC103847785, LOC103851555, LOC103852358, LOC103865075,
LOC103851193, LOC103855736, LOC103840783, LOC103852909, LOC103829711, LOC103832242, LOC103841746, LOC103838613, LOC103842056, LOC103867677, LOC103848832, LOC103830267, LOC103847492, LOC103850271, LOC103870691, LOC103846412, LOC103870724, LOC103848867, LOC103841642, LOC103875241, LOC103864271, LOC103834285, LOC103866481, LOC103875102, LOC103834641,
LOC103861706, LOC103875156, LOC103827715, LOC103829056, LOC103852998, LOC103858252, LOC103841963, LOC103865991, LOC103852071, LOC103867460, LOC103869828, LOC103847333, LOC103853888, LOC103845463, LOC103845780, LOC103828454, LOC103874817, LOC103866245, LOC103829749, LOC103850534, LOC103842210, LOC103871994, LOC103842458, LOC103873424, LOC103869200,
LOC103851769, LOC103868894, LOC103840885, LOC103849863, LOC103867630, LOC103860038, LOC103862307, LOC103835456, LOC103868718, LOC103841532, LOC103830197, LOC103847386, LOC103841821, LOC103859050, LOC103867348, LOC103849254, LOC103853931, LOC103867701, LOC103863349, LOC103860590, LOC103865120, LOC103854417, LOC103858823, LOC103852360, LOC103846354,
LOC103845476, LOC103865252, LOC103867208, LOC103860817, LOC103846904, LOC103858478, LOC103844580, LOC103845697, LOC103843273, LOC103842640, LOC103842941, LOC103845295, LOC103864325, LOC103834294, LOC103863131, LOC103858138, LOC103835352, LOC103875434, LOC103856666, LOC103842115, LOC103833213, LOC103838266, LOC103860349, LOC103830284, LOC103845454,
LOC103860408, LOC103842172, LOC103864603, LOC103849855, LOC103850696, LOC103841725, LOC103856592, LOC103860926, LOC103858447, LOC103850041, LOC103853863, LOC103846290, LOC103849423, LOC103868524, LOC103854911, LOC103853827, LOC103847545, LOC103858717, LOC103866006, LOC103828256, LOC103830116, LOC103843248, LOC103830898, LOC103860621, LOC103837708,
LOC103855423, LOC103834691, LOC103837023, LOC103865752, LOC103855841, LOC103867580, LOC103839691, LOC103832786, LOC103835002, LOC103859428, LOC103865095, LOC103856131, LOC103835297, LOC103832821, LOC103839665, LOC103866674, LOC103842589, LOC103844349, LOC103872813, LOC103836646, LOC103866858, LOC103846845, LOC103850999, LOC103864128, LOC103851734,
LOC103831546, LOC103858660, LOC103846712, LOC103874162, LOC103853661, LOC103838514, LOC103873087, LOC103867481, LOC103838406, LOC103841617, LOC103847885, LOC103858291, LOC103843241, LOC103859381, LOC103841365, LOC103860445, LOC103865519, LOC103864491, LOC103863892, LOC103836459, LOC103850536, LOC103857444, LOC103864029, LOC103859972, LOC103851215,
LOC103829773, LOC103854312, LOC103843765, LOC103857284, LOC103845957, LOC103838144, LOC103836555, LOC103858410, LOC103842742, LOC103856580, LOC103855006, LOC103865159, LOC103859595, LOC103833139, LOC103859556, LOC103856172, LOC103836127, LOC103849907, LOC103861369, LOC103865767, LOC103851049, LOC103856274, LOC103845637, LOC103871018, LOC103842716,
LOC103842562, LOC103870358, LOC103848211, LOC103830078, LOC103850308, LOC103839894, LOC103841349, LOC103834438, LOC103873241, LOC103851821, LOC103841409, LOC103869482, LOC103866800, LOC103874929, LOC103846494, LOC103831701, LOC103851691, LOC103842496, LOC103840049, LOC103833002, LOC103852775, LOC103847214, LOC103861626, LOC103863005, LOC103867501,
LOC103867520, LOC103875447, LOC103857059, LOC103842140, LOC103852232, LOC103834519, LOC103872472, LOC103832760, LOC103859139, LOC103854391, LOC103861363, LOC103871185, LOC103845038, LOC103869560, LOC103839450, LOC103853932, LOC103863845, LOC103863740, LOC103854745, LOC103836123, LOC103849038, LOC103855822, LOC103864377, LOC103832255, LOC103841201,
LOC103832025, LOC103837742, LOC103837370, LOC103831663, LOC103836797, LOC103853415, LOC103845645, LOC103854086, LOC103838672, LOC103865401, LOC103854147, LOC103839780, LOC103861949, LOC103828003, LOC103866578, LOC103870902, LOC103839023, LOC103843078, LOC103841195, LOC103866839, LOC103840431, LOC103842021, LOC103843993, LOC103857465, LOC103840790,
LOC103857585, LOC103863596, LOC103829029, LOC103842418, LOC103848932, LOC103867775, LOC103863239, LOC103835618, LOC103847720, LOC103873889, LOC103864792, LOC103874342, LOC103836941, LOC103847989, LOC103835095, LOC103875084, LOC103841167, LOC103837764, LOC103866176, LOC103832749, LOC103838693, LOC103843875, LOC103860255, LOC103828786, LOC103855844,
LOC103829609, LOC103859026, LOC103830678, LOC103859857, LOC103832916, LOC103844357, LOC103875286, LOC103831768, LOC103865341, LOC103841781, LOC103855937, LOC103874498, LOC103862547, LOC103856764, LOC103829563, LOC103861497, LOC103860743, LOC103862765, LOC103871716, LOC103870504, LOC103873068, LOC103865893, LOC103829923, LOC103838192, LOC103856840,
LOC103846540, LOC103864050, LOC103866426, LOC103832569, LOC103842002, LOC103836007, LOC103859486, LOC103831415, LOC103848014, LOC103863166, LOC103827990, LOC103858809, LOC103867957, LOC103850705, LOC103874514, LOC103872537, LOC103868280, LOC103852135, LOC103872519, LOC103869425, LOC103838054, LOC103841075, LOC103827964, LOC103866763, LOC103865986,
LOC103865508, LOC103857396, LOC103845480, LOC103861616, TRNAA-AGC, LOC103829079, LOC103836179, LOC103832925, LOC103860833, LOC103872158, LOC103868156, LOC103839787, LOC103865538, LOC103855422, LOC103850409, LOC103831054, LOC103853756, LOC103856125, LOC103864355, LOC103838661, LOC103864042, LOC103827653, LOC103845206, LOC103835126, LOC103869167,
LOC103840163, LOC103828225, LOC103855344, LOC103874547, LOC103844162, LOC103848250, LOC103860730, LOC103842478, LOC103867421, LOC103832296, LOC103865805, LOC103866208, LOC103846407, LOC103832879, LOC103856596, LOC103831370, LOC103870125, LOC103834765, LOC103833858, LOC103854175, LOC103868199, LOC103859515, LOC103831486, LOC103844637, LOC103853567,
LOC103842921, LOC103848852, LOC103861789, LOC103849551, LOC103858582, LOC103841346, LOC103833828, LOC103833695, LOC103843051, LOC103834958, LOC103858192, LOC103835247, LOC103860835, LOC103868527, LOC103873734, LOC103864027, LOC103864780, LOC103830250, LOC103866657, LOC103851182, LOC103838647, LOC103831818, LOC103840054, LOC103828651, LOC103851917,
LOC103849026, LOC103834415, LOC103864315, LOC103868902, LOC103859420, LOC103843124, LOC103863725, LOC103856380, LOC103864105, LOC103848815, LOC103857779, LOC103859066, LOC103848405, LOC103862631, LOC103853370, LOC103856134, LOC103856747, LOC103852620, LOC103843399, LOC103828021, LOC103828051, LOC103861190, LOC103836263, LOC103853214, LOC103869422,
LOC103835505, LOC103861971, LOC103866448, LOC103861100, LOC103870099, LOC103870155, LOC103842853, LOC103867667, LOC103837280, LOC103842238, LOC103862133, LOC103861513, LOC103832805, LOC103855014, LOC103870043, LOC103872168, LOC103858023, LOC103874203, LOC103859711, LOC103848107, LOC103863092, LOC103827678, LOC103868063, LOC103866459, LOC103870061
